Pathway: Bacterial secretion system - Ancylobacter pratisalsi
KEGG pathway apra03070
Organism: Ancylobacter pratisalsi (Prokaryotes > Bacteria > Alphaproteobacteria > Ancylobacter)
Genes are placed on KEGG's reference pathway by orthology. The organism may not use every step.
Class: Environmental Information Processing > Membrane transport

Genes:
  G3A50_18955: TolC family protein [K12340]
  G3A50_19330: TolC family outer membrane protein [K12340]
  secD (G3A50_19465): protein translocase subunit SecD [K12257]
  secF (G3A50_19470): protein translocase subunit SecF [K03074]
  secE (G3A50_00710): preprotein translocase subunit SecE [K03073]
  secG (G3A50_19785): preprotein translocase subunit SecG [K03075]
  secY (G3A50_00525): preprotein translocase subunit SecY [K03076]
  yajC (G3A50_19460): preprotein translocase subunit YajC [K03210]
  yidC (G3A50_11045): membrane protein insertase YidC [K03217]
  secA (G3A50_05655): preprotein translocase subunit SecA [K03070; EC 7.4.2.8]
  ftsY (G3A50_14730): signal recognition particle-docking protein FtsY [K03110]
  secB (G3A50_10095): protein-export chaperone SecB [K03071]
  ffh (G3A50_05585): signal recognition particle protein [K03106; EC 3.6.5.4]
  G3A50_19420: twin-arginine translocase TatA/TatE family subunit [K03116]
  tatB (G3A50_19425): twin-arginine translocase subunit TatB [K03117]
  tatC (G3A50_19430): twin-arginine translocase subunit TatC [K03118]
  G3A50_21710: lytic transglycosylase domain-containing protein [K03194]
  G3A50_21705: TrbC/VirB2 family protein [K03197]
  G3A50_21700: type IV secretion system protein VirB3 [K03198]
  virB5 (G3A50_21690): P-type DNA transfer protein VirB5 [K03200]
  G3A50_21675: hypothetical protein [K03202]
  virB9 (G3A50_21665): P-type conjugative transfer protein VirB9 [K03204]
  G3A50_21680: conjugal transfer protein TrbL [K03201]
  G3A50_21670: virB8 family protein [K03203]
  G3A50_21660: type IV secretion system protein VirB10 [K03195]
  G3A50_21695: VirB4 family type IV secretion/conjugal transfer ATPase [K03199; EC 7.4.2.8]
  virB11 (G3A50_21655): P-type DNA transfer ATPase VirB11 [K03196; EC 7.4.2.8]
  traG (G3A50_22220): Ti-type conjugative transfer system protein TraG [K03205; EC 7.4.2.8]
